EMBL GEMs Ruegeria pomeroyi DSS 3: Cysteine Metabolism
Organism: Ruegeria pomeroyi DSS 3
12 reactions and 16 genes.
The model file names no subsystems; reactions are grouped by the subsystem or pathway that their identifiers have in BiGG, VMH, KEGG or MetaCyc, so a group may be only a fragment of its pathway.

1. Alanyl aminopeptidase (cys-gly), EC 3.4.13.18
   Cys-Gly + H2O → L-Cysteine + Glycine  (cytosol)
   Genes: WP_011048162.1 or WP_011048541.1 or WP_030003270.1

2. Cysteine synthase  Thiosulfate, EC 2.5.1.47, 2.5.1.49, 4.2.99.8
   O-Acetyl-L-serine + Reduced thioredoxin + Thiosulfate ⇌ Acetate + L-Cysteine + H+ + Sulfite + Oxidized thioredoxin  (cytosol)
   Genes: WP_011047968.1

3. Cysteine Desulfhydrase, EC 4.4.1.8
   L-Cysteine + H2O → Hydrogen sulfide + Ammonium + Pyruvate  (cytosol)
   Genes: WP_011046174.1 or WP_084790992.1

4. Cysteine synthase, EC 2.5.1.65
   O-Acetyl-L-serine + Hydrogen sulfide → Acetate + L-Cysteine + H+  (cytosol)
   Genes: WP_011047168.1 or WP_011047652.1 or WP_011047968.1

5. Cysteine synthase, EC 2.5.1.47, 2.5.1.65
   O-Acetyl-L-serine + Hydrogen sulfide → Acetate + L-Cysteine  (cytosol)
   Genes: WP_011047968.1

6. Sulfate adenyltransferase, EC 2.7.7.4
   ATP + GTP + H2O + Sulfate → Adenosine 5'-phosphosulfate + GDP + Phosphate + Diphosphate  (cytosol)
   Genes: WP_011046478.1

7. Adenylyl-sulfate kinase, EC 2.7.1.25
   Adenosine 5'-phosphosulfate + ATP → ADP + H+ + 3'-Phosphoadenylyl sulfate  (cytosol)

8. Phosphoadenylyl-sulfate reductase (thioredoxin), EC 1.8.4.8
   3'-Phosphoadenylyl sulfate + Reduced thioredoxin → 2 H+ + Adenosine 3',5'-bisphosphate + Sulfite + Oxidized thioredoxin  (cytosol)
   Genes: WP_011046203.1 or WP_011048337.1 or WP_011049545.1

9. 3',5'-bisphosphate nucleotidase, EC 3.1.3.7
   H2O + Adenosine 3',5'-bisphosphate → AMP + Phosphate  (cytosol)
   Genes: WP_011045811.1

10. Phosphoadenylyl-sulfate reductase (glutaredoxin), EC 1.8.4.8
   Glutaredoxin (reduced) + 3'-Phosphoadenylyl sulfate → Glutaredoxin (oxidized) + 2 H+ + Adenosine 3',5'-bisphosphate + Sulfite  (cytosol)
   Genes: WP_011045843.1

11. Serine O-acetyltransferase, EC 2.3.1.30
   Acetyl-CoA + L-Serine ⇌ O-Acetyl-L-serine + Coenzyme A  (cytosol)
   Genes: WP_011047969.1

12. O-acetyl-L-serine sulfhydrylase, EC 2.5.1.47
   O-Acetyl-L-serine + Thiosulfate → Acetate + S-Sulfo-L-cysteine  (cytosol)
   Genes: WP_011047968.1 or WP_044028902.1